Organism: Blumeria hordei DH14. Proteins placed by automatic annotation (unreviewed entries).

Sub-pathway: protein N(6)-(lipoyl)lysine from octanoyl-[acyl-carrier-protein]
Step 2 of 2: lipoyl synthase (EC 2.8.1.8). Genes: BGHDH14_bgh02626 (N1JA33)
  [[Fe-S] cluster scaffold protein carrying a second [4Fe-4S](2+) cluster] + N(6)-octanoyl-L-lysyl-[protein] + 2 oxidized [2Fe-2S]-[ferredoxin] + 2 S-adenosyl-L-methionine + 4 H(+) = [[Fe-S] cluster scaffold protein] + N(6)-[(R)-dihydrolipoyl]-L-lysyl-[protein] + 4 Fe(3+) + 2 hydrogen sulfide + 2 5'-deoxyadenosine + 2 L-methionine + 2 reduced [2Fe-2S]-[ferredoxin] [RHEA:16585]

Not placed at a step:
Other members. Genes: BGHDH14_bgh04802 (N1JIF4)

Pathway: protein lipoylation via endogenous pathway (protein modification) in Blumeria hordei DH14.
